Fatty Acid Metabolism in Mycobacterium cosmeticum DSM 44829
Subsystem of EMBL GEMs Mycobacterium cosmeticum DSM 44829, a genome-scale metabolic model of Mycobacterium cosmeticum DSM 44829. It holds 12 reactions and 8 genes.
The model file names no subsystems; reactions are grouped by the subsystem or pathway that their identifiers have in BiGG, VMH, KEGG or MetaCyc, so a group may be only a fragment of its pathway.

- H+ + NADPH + O2 + Palmitoyl-CoA (n-C16:0CoA) => 2 H2O + Hexadecenoyl-CoA (n-C16:1CoA) + NADP+ in the cytosol. Palmitoyl CoA desaturase  n C160CoA   n C161CoA (EC 1.14.19.1), encoded by WP_024454372.1.
- H+ + NADPH + O2 + Stearoyl-CoA (n-C18:0CoA) => 2 H2O + NADP+ + Octadecenoyl-CoA (n-C18:1CoA) in the cytosol. Stearoyl CoA desaturase  n C180CoA   n C181CoA (EC 1.14.19.1), encoded by WP_036398675.1 or WP_036398858.1.
- ATP + 7 CoA + 6 FAD + 6 H2O + 6 NAD+ + Tetradecanoate (n-C14:0) => 7 Acetyl-CoA + AMP + 6 FADH2 + 6 H+ + 6 NADH + Diphosphate in the cytosol. Fatty acid oxidation (tetradecanoate), encoded by WP_024449977.1 and WP_024452075.1 and WP_036397401.1 and WP_036401259.1.
- ATP + 9 CoA + 7 FAD + 8 H2O + 8 NAD+ + Octadecenoate (n-C18:1) => 9 Acetyl-CoA + AMP + 7 FADH2 + 8 H+ + 8 NADH + Diphosphate in the cytosol. FAO10, encoded by WP_024449977.1 and WP_024452075.1 and WP_036397401.1 and WP_036401259.1.
- ATP + 8 CoA + 6 FAD + 7 H2O + Hexadecenoate (n-C16:1) + 7 NAD+ => 8 Acetyl-CoA + AMP + 6 FADH2 + 7 H+ + 7 NADH + Diphosphate in the cytosol. FAO11, encoded by WP_024449977.1 and WP_024452075.1 and WP_036397401.1 and WP_036401259.1.
- H+ + Malonyl-CoA => Acetyl-CoA + CO2 in the cytosol. Malonyl-CoA Decarboxylase cytoplasmic (EC 4.1.1.9), encoded by WP_036402524.1.
- H2O + Phosphatidyl 1D myo inositol => 1,2-Diacyl-sn-glycerol (dihexadecanoyl, n-C16:0) + H+ + 1D-myo-Inositol 1-phosphate in the cytosol. PLCD, no gene assigned.
- H2O + Phosphatidylethanolamine (dihexadecanoyl, n-C16:0) => 2-Acyl-sn-glycero-3-phosphoethanolamine (n-C16:0) + H+ + Hexadecanoate (n-C16:0) in the cytosol. PLIPA1E160 (EC 3.1.1.32), no gene assigned.
- ATP + 8 CoA + 7 FAD + 7 H2O + Hexadecanoate (n-C16:0) + 7 NAD+ => 8 Acetyl-CoA + AMP + 7 FADH2 + 7 H+ + 7 NADH + Diphosphate in the cytosol. Fatty acid oxidation (n-C16:0), encoded by WP_024449977.1 and WP_024452075.1 and WP_036397401.1 and WP_036401259.1.
- H2O + Phosphatidylethanolamine (dioctadecanoyl, n-C18:0) => 2-Acyl-sn-glycero-3-phosphoethanolamine (n-C18:0) + H+ + Octadecanoate (n-C18:0) in the cytosol. PLIPA1E180 (EC 3.1.1.32), no gene assigned.
- ATP + 9 CoA + 8 FAD + 8 H2O + 8 NAD+ + Octadecanoate (n-C18:0) => 9 Acetyl-CoA + AMP + 8 FADH2 + 8 H+ + 8 NADH + Diphosphate in the cytosol. Fatty acid oxidation (octadecanoate), encoded by WP_024449977.1 and WP_024452075.1 and WP_036397401.1 and WP_036401259.1.
- 3 H+ + Malonyl-CoA + 2 NADPH + Octadecanoate (n-C18:0) => CO2 + CoA + H2O + 2 NADP+ + Arachidic acid in the cytosol. FAS200, no gene assigned.

Genes: WP_024454372.1, WP_036398675.1, WP_036398858.1, WP_024449977.1, WP_024452075.1, WP_036397401.1, WP_036401259.1, WP_036402524.1